Organism: Glycine max
Source: MapMan bin assignment (MapMan store resource 533)

Genes assigned to this bin (4):
LOC100780748, LOC100806446, LOC100807287, LOC102665764

MapMan bin: Nucleotide metabolism > purines > extracellular ATP > apyrase (APY)
Identifier: 6.1.6.2
Parent bin: Nucleotide metabolism > purines > extracellular ATP
